L-arginine biosynthesis in Pseudidiomarina woesei

Class: Amino-acid biosynthesis. Proteins placed by automatic annotation (unreviewed entries).

Sub-pathway: N(2)-acetyl-L-ornithine from L-glutamate
Step 2 of 4: acetylglutamate kinase (EC 2.7.2.8). Genes: argB (Ga0061064_1398, A0A0K6H5P1)
  N-acetyl-L-glutamate + ATP = N-acetyl-L-glutamyl 5-phosphate + ADP [RHEA:14629]
Step 3 of 4: N-acetyl-gamma-glutamyl-phosphate reductase (EC 1.2.1.38). Genes: argC (Ga0061064_1397, A0A0K6H564)
  N-acetyl-L-glutamate 5-semialdehyde + phosphate + NADP(+) = N-acetyl-L-glutamyl 5-phosphate + NADPH + H(+) [RHEA:21588]
Step 4 of 4: acetylornithine transaminase (EC 2.6.1.11). Genes: argD (Ga0061064_1227, A0A0K6H421)
  N(2)-acetyl-L-ornithine + 2-oxoglutarate = N-acetyl-L-glutamate 5-semialdehyde + L-glutamate [RHEA:18049]

Sub-pathway: carbamoyl phosphate from bicarbonate
Step 1 of 1: carbamoyl-phosphate synthase (glutamine-hydrolyzing) (EC 6.3.5.5). Genes: carA (Ga0061064_0623, A0A0K6GXX0)
  hydrogencarbonate + L-glutamine + 2 ATP + H2O = carbamoyl phosphate + L-glutamate + 2 ADP + phosphate + 2 H(+) [RHEA:18633]
  L-glutamine + H2O = L-glutamate + NH4(+) [RHEA:15889]
Step 1 of 1: carbamoyl-phosphate synthase (glutamine-hydrolyzing) (EC 6.3.5.5); carbamoyl-phosphate synthase (ammonia) (EC 6.3.4.16). Genes: carB (Ga0061064_0622, A0A0K6GXK0)
  hydrogencarbonate + L-glutamine + 2 ATP + H2O = carbamoyl phosphate + L-glutamate + 2 ADP + phosphate + 2 H(+) [RHEA:18633]
  hydrogencarbonate + NH4(+) + 2 ATP = carbamoyl phosphate + 2 ADP + phosphate + 2 H(+) [RHEA:18029]

Sub-pathway: L-arginine from L-ornithine and carbamoyl phosphate
Step 2 of 3: argininosuccinate synthase (EC 6.3.4.5). Genes: argG (Ga0061064_1400, A0A0K6H5E8)
  L-citrulline + L-aspartate + ATP = 2-(N(omega)-L-arginino)succinate + AMP + diphosphate + H(+) [RHEA:10932]
Step 3 of 3: argininosuccinate lyase (EC 4.3.2.1); amino-acid N-acetyltransferase (EC 2.3.1.1). Genes: argH (Ga0061064_1401, A0A0K6H5T3)
  2-(N(omega)-L-arginino)succinate = fumarate + L-arginine [RHEA:24020]
  L-glutamate + acetyl-CoA = N-acetyl-L-glutamate + CoA + H(+) [RHEA:24292]

Not placed at a step:
Other members. Genes: argR (Ga0061064_1584, A0A0K6H6U2)
